One subsystem of AGORA2 Cloacibacterium normanense DSM 15886, a genome-scale metabolic model of Cloacibacterium normanense DSM 15886, version 2.01: 11 reactions and 12 genes.

reaction | equation | compartment | EC | gene rule | PMID
Carbamoyl-Phosphate Synthase (Glutamine-Hydrolysing) | 2 ATP + L-glutamine + H2O + Bicarbonate => 2 ADP + Carbamoyl phosphate + L-glutamate + 2 H+ + phosphate | cytosol | 6.3.5.5 | BLT24_RS01585 and BLT24_RS01580 | -
aspartate carbamoyltransferase | L-aspartate + Carbamoyl phosphate => N-Carbamoyl-L-aspartate + H+ + phosphate | cytosol | 2.1.3.2 | BLT24_RS01575 | -
Dihydroorotase | (S)-dihydroorotate + H2O <=> N-Carbamoyl-L-aspartate + H+ | cytosol | 3.5.2.3 | BLT24_RS02100 | -
CTP Synthase (Glutamine) | ATP + L-glutamine + H2O + UTP => ADP + CTP + L-glutamate + 2 H+ + phosphate | cytosol | 6.3.4.2 | BLT24_RS01865 | -
dihydoorotic acid dehydrogenase (quinone8) | (S)-dihydroorotate + Ubiquinone-8 => Orotate + Ubiquinol-8 | cytosol | 1.3.5.2 | BLT24_RS02690 | -
Orotidine-5-phosphate pyrophosphate phosphoribosyltransferase | Orotate + 5-Phospho-alpha-D-ribose 1-diphosphate => Orotidine 5-phosphate + Diphosphate | cytosol | 2.4.2.10 | BLT24_RS11950 | -
dihydroorotic acid (menaquinone-8) | (S)-dihydroorotate + Menaquinone 8 => Menaquinol 8 + Orotate | cytosol | 1.3.5.2 | BLT24_RS02690 | -
Uridine Kinase (ATP:Uridine) | ATP + Uridine => ADP + H+ + UMP | cytosol | 2.7.1.213, 2.7.1.48 | BLT24_RS08310 | -
uridine kinase (GTP:Uridine) | GTP + Uridine => GDP + H+ + UMP | cytosol | 2.7.1.48 | BLT24_RS08310 | -
uridine kinase (ITP:Uridine) | ITP(3-) + Uridine => H+ + IDP(3-) + UMP | cytosol | 2.7.1.48 | BLT24_RS08310 | -
yUMP synthetase | alpha-D-Ribose 5-phosphate + uracil <=> H2O + Pseudouridine 5-phosphate | cytosol | 4.2.1.70 | (BLT24_RS08390 and BLT24_RS07950) or (BLT24_RS08005 and unknown genes and BLT24_RS00650 and unknown genes | -

Subsystem: Pyrimidine synthesis